Pathway: Lipoic acid metabolism - Psychrobacillus sp. AK 1817
KEGG pathway psyh00785
Organism: Psychrobacillus sp. AK 1817 (Prokaryotes > Bacteria > Bacilli > Psychrobacillus)
Genes are placed on KEGG's reference pathway by orthology. The organism may not use every step.
Class: Metabolism > Metabolism of cofactors and vitamins

## Pyruvate oxidation, pyruvate => acetyl-CoA (module M00307, complete in this genome)
1. Pyruvate + Thiamin diphosphate => 2-(alpha-Hydroxyethyl)thiamine diphosphate. Pyruvate + Thiamin diphosphate <=> 2-(alpha-Hydroxyethyl)thiamine diphosphate + CO2 (R00014, EC 1.2.4.1). Catalysed by pyruvate dehydrogenase E1 component subunit alpha: pdhA (D0S48_06285); pyruvate dehydrogenase E1 component subunit beta: D0S48_06280.
2. 2-(alpha-Hydroxyethyl)thiamine diphosphate + Enzyme N6-(lipoyl)lysine <=> [Dihydrolipoyllysine-residue acetyltransferase] S-acetyldihydrolipoyllysine + Thiamin diphosphate (R03270, EC 1.2.4.1). Catalysed by pyruvate dehydrogenase E1 component subunit alpha: pdhA; pyruvate dehydrogenase E1 component subunit beta: D0S48_06280.
3. [Dihydrolipoyllysine-residue acetyltransferase] S-acetyldihydrolipoyllysine => Acetyl-CoA + Enzyme N6-(dihydrolipoyl)lysine. Acetyl-CoA + Enzyme N6-(dihydrolipoyl)lysine <=> CoA + [Dihydrolipoyllysine-residue acetyltransferase] S-acetyldihydrolipoyllysine (R02569, EC 2.3.1.12). Catalysed by pyruvate dehydrogenase E2 component (dihydrolipoyllysine-residue acetyltransferase): D0S48_06275.
  Alternative to steps 1-3: Pyruvate => Acetyl-CoA. Pyruvate + CoA + NAD+ <=> Acetyl-CoA + CO2 + NADH + H+ (R00209, EC 1.2.1.104). Catalysed by pyruvate dehydrogenase E1 component subunit alpha: pdhA; pyruvate dehydrogenase E1 component subunit beta: D0S48_06280; dihydrolipoyl dehydrogenase: lpdA (D0S48_01245), D0S48_01870, lpdA (D0S48_06270); pyruvate dehydrogenase E2 component (dihydrolipoyllysine-residue acetyltransferase): D0S48_06275.
4. Enzyme N6-(dihydrolipoyl)lysine <=> Enzyme N6-(lipoyl)lysine. Enzyme N6-(dihydrolipoyl)lysine + NAD+ <=> Enzyme N6-(lipoyl)lysine + NADH + H+ (R07618, EC 1.8.1.4). Catalysed by dihydrolipoyl dehydrogenase: lpdA, D0S48_01870.

## Glycine cleavage system (module M00621, complete in this genome)
1. Glycine + Lipoylprotein <=> [Protein]-S8-aminomethyldihydrolipoyllysine + CO2 (R03425, EC 1.4.4.2). Catalysed by glycine cleavage system P protein (glycine dehydrogenase) subunit 1: D0S48_01070; glycine cleavage system P protein (glycine dehydrogenase) subunit 2: D0S48_01075.
2. [Protein]-S8-aminomethyldihydrolipoyllysine + Tetrahydrofolate <=> Dihydrolipoylprotein + 5,10-Methylenetetrahydrofolate + Ammonia (R04125, EC 2.1.2.10). Catalysed by glycine cleavage system T protein (aminomethyltransferase): gcvT (D0S48_01065).
3. Dihydrolipoylprotein <=> Lipoylprotein. Dihydrolipoylprotein + NAD+ <=> Lipoylprotein + NADH + H+ (R03815, EC 1.8.1.4). Catalysed by dihydrolipoyl dehydrogenase: lpdA, D0S48_01870.
4. From the substrate of step 2: Glycine + Tetrahydrofolate => Ammonia + 5,10-Methylenetetrahydrofolate. Glycine + Tetrahydrofolate + NAD+ <=> 5,10-Methylenetetrahydrofolate + Ammonia + CO2 + NADH + H+ (R01221, EC 1.4.1.27). Catalysed by glycine cleavage system P protein (glycine dehydrogenase) subunit 1: D0S48_01070; glycine cleavage system P protein (glycine dehydrogenase) subunit 2: D0S48_01075; dihydrolipoyl dehydrogenase: lpdA, D0S48_01870; glycine cleavage system T protein (aminomethyltransferase): gcvT; glycine cleavage system H protein: gcvH (D0S48_18635).

## Lipoic acid biosynthesis, animals and bacteria, octanoyl-ACP => dihydrolipoyl-H => dihydrolipoyl-E2 (module M00883, complete in this genome)
1. Octanoyl-[acp] => [Glycine cleavage system H]-N6-octanoyl-L-lysine. Octanoyl-[acp] + Glycine cleavage system H <=> [Glycine cleavage system H]-N6-octanoyl-L-lysine + Acyl-carrier protein (R12428, EC 2.3.1.181). Catalysed by lipoyl(octanoyl) transferase: D0S48_01105.
2. [Glycine cleavage system H]-N6-octanoyl-L-lysine => Dihydrolipoylprotein. [Glycine cleavage system H]-N6-octanoyl-L-lysine + [Fe-S] cluster scaffold protein carrying a [4Fe-4S]2+ cluster + 2 S-Adenosyl-L-methionine + 2 Reduced [2Fe-2S] ferredoxin + 8 H+ <=> Dihydrolipoylprotein + [Fe-S] cluster scaffold protein + 2 Hydrogen sulfide + 4 Fe2+ + 2 L-Methionine + 2 5'-Deoxyadenosine + 2 Oxidized [2Fe-2S] ferredoxin (R12424, EC 2.8.1.8). Catalysed by lipoyl synthase: lipA (D0S48_18735).
3. Dihydrolipoylprotein => Enzyme N6-(dihydrolipoyl)lysine. Dihydrolipoylprotein + Lipoyl-carrier protein E2 <=> Glycine cleavage system H + Enzyme N6-(dihydrolipoyl)lysine (R12432, EC 2.3.1.204). Catalysed by lipoyl-[GcvH]:protein N-lipoyltransferase: D0S48_09270.

## Further reactions
  [Lipoyl-carrier protein E2]-N6-octanoyl-L-lysine => Enzyme N6-(dihydrolipoyl)lysine. [Lipoyl-carrier protein E2]-N6-octanoyl-L-lysine + [Fe-S] cluster scaffold protein carrying a [4Fe-4S]2+ cluster + 2 S-Adenosyl-L-methionine + 2 Reduced [2Fe-2S] ferredoxin + 8 H+ <=> Enzyme N6-(dihydrolipoyl)lysine + [Fe-S] cluster scaffold protein + 2 Hydrogen sulfide + 4 Fe2+ + 2 L-Methionine + 2 5'-Deoxyadenosine + 2 Oxidized [2Fe-2S] ferredoxin (R12423, EC 2.8.1.8). Catalysed by lipoyl synthase: lipA.
  Links Enzyme N6-(dihydrolipoyl)lysine + 2-Methylpropanoyl-CoA and [Dihydrolipoyllysine-residue (2-methylpropanoyl)transferase] S-(2-methylpropanoyl)dihydrolipoyllysine. 2-Methylpropanoyl-CoA + Enzyme N6-(dihydrolipoyl)lysine <=> CoA + [Dihydrolipoyllysine-residue (2-methylpropanoyl)transferase] S-(2-methylpropanoyl)dihydrolipoyllysine (R02662, EC 2.3.1.168). Catalysed by 2-oxoisovalerate dehydrogenase E2 component (dihydrolipoyl transacylase): D0S48_01260, D0S48_01865.
  Links Enzyme N6-(dihydrolipoyl)lysine + (S)-2-Methylbutanoyl-CoA and [Dihydrolipoyllysine-residue (2-methylpropanoyl)transferase] S-(2-methylbutanoyl)dihydrolipoyllysine. (S)-2-Methylbutanoyl-CoA + Enzyme N6-(dihydrolipoyl)lysine <=> CoA + [Dihydrolipoyllysine-residue (2-methylpropanoyl)transferase] S-(2-methylbutanoyl)dihydrolipoyllysine (R03174, EC 2.3.1.168). Catalysed by 2-oxoisovalerate dehydrogenase E2 component (dihydrolipoyl transacylase): D0S48_01260, D0S48_01865.
  Links Enzyme N6-(dihydrolipoyl)lysine + 3-Methylbutanoyl-CoA and [Dihydrolipoyllysine-residue (2-methylpropanoyl)transferase] S-(3-methylbutanoyl)dihydrolipoyllysine. 3-Methylbutanoyl-CoA + Enzyme N6-(dihydrolipoyl)lysine <=> CoA + [Dihydrolipoyllysine-residue (2-methylpropanoyl)transferase] S-(3-methylbutanoyl)dihydrolipoyllysine (R04097, EC 2.3.1.168). Catalysed by 2-oxoisovalerate dehydrogenase E2 component (dihydrolipoyl transacylase): D0S48_01260, D0S48_01865.
  2-Oxoglutarate + Thiamin diphosphate => 3-Carboxy-1-hydroxypropyl-ThPP. 2-Oxoglutarate + Thiamin diphosphate <=> 3-Carboxy-1-hydroxypropyl-ThPP + CO2 (R00621, EC 1.2.4.2). Catalysed by 2-oxoglutarate dehydrogenase E1 component: D0S48_02940, D0S48_05790.
  3-Carboxy-1-hydroxypropyl-ThPP + Enzyme N6-(lipoyl)lysine <=> [Dihydrolipoyllysine-residue succinyltransferase] S-succinyldihydrolipoyllysine + Thiamin diphosphate (R03316, EC 1.2.4.2). Catalysed by 2-oxoglutarate dehydrogenase E1 component: D0S48_02940, D0S48_05790.
  Links Thiamin diphosphate + 3-Methyl-2-oxobutanoic acid and 2-Methyl-1-hydroxypropyl-ThPP. 3-Methyl-2-oxobutanoic acid + Thiamin diphosphate <=> 2-Methyl-1-hydroxypropyl-ThPP + CO2 (R07599, EC 1.2.4.4). Catalysed by 2-oxoisovalerate dehydrogenase E1 component subunit alpha: D0S48_01250, pdhA (D0S48_01855); 2-oxoisovalerate dehydrogenase E1 component subunit beta: D0S48_01255, D0S48_01860.
  Links 2-Methyl-1-hydroxypropyl-ThPP + Enzyme N6-(lipoyl)lysine and Thiamin diphosphate + [Dihydrolipoyllysine-residue (2-methylpropanoyl)transferase] S-(2-methylpropanoyl)dihydrolipoyllysine. 2-Methyl-1-hydroxypropyl-ThPP + Enzyme N6-(lipoyl)lysine <=> [Dihydrolipoyllysine-residue (2-methylpropanoyl)transferase] S-(2-methylpropanoyl)dihydrolipoyllysine + Thiamin diphosphate (R07600, EC 1.2.4.4). Catalysed by 2-oxoisovalerate dehydrogenase E1 component subunit alpha: D0S48_01250, pdhA; 2-oxoisovalerate dehydrogenase E1 component subunit beta: D0S48_01255, D0S48_01860.
  Links Thiamin diphosphate + 4-Methyl-2-oxopentanoate and 3-Methyl-1-hydroxybutyl-ThPP. 4-Methyl-2-oxopentanoate + Thiamin diphosphate <=> 3-Methyl-1-hydroxybutyl-ThPP + CO2 (R07601, EC 1.2.4.4). Catalysed by 2-oxoisovalerate dehydrogenase E1 component subunit alpha: D0S48_01250, pdhA; 2-oxoisovalerate dehydrogenase E1 component subunit beta: D0S48_01255, D0S48_01860.
  Links 3-Methyl-1-hydroxybutyl-ThPP + Enzyme N6-(lipoyl)lysine and Thiamin diphosphate + [Dihydrolipoyllysine-residue (2-methylpropanoyl)transferase] S-(3-methylbutanoyl)dihydrolipoyllysine. 3-Methyl-1-hydroxybutyl-ThPP + Enzyme N6-(lipoyl)lysine <=> [Dihydrolipoyllysine-residue (2-methylpropanoyl)transferase] S-(3-methylbutanoyl)dihydrolipoyllysine + Thiamin diphosphate (R07602, EC 1.2.4.4). Catalysed by 2-oxoisovalerate dehydrogenase E1 component subunit alpha: D0S48_01250, pdhA; 2-oxoisovalerate dehydrogenase E1 component subunit beta: D0S48_01255, D0S48_01860.
  Links Thiamin diphosphate + (S)-3-Methyl-2-oxopentanoic acid and 2-Methyl-1-hydroxybutyl-ThPP. (S)-3-Methyl-2-oxopentanoic acid + Thiamin diphosphate <=> 2-Methyl-1-hydroxybutyl-ThPP + CO2 (R07603, EC 1.2.4.4). Catalysed by 2-oxoisovalerate dehydrogenase E1 component subunit alpha: D0S48_01250, pdhA; 2-oxoisovalerate dehydrogenase E1 component subunit beta: D0S48_01255, D0S48_01860.
  Links 2-Methyl-1-hydroxybutyl-ThPP + Enzyme N6-(lipoyl)lysine and Thiamin diphosphate + [Dihydrolipoyllysine-residue (2-methylpropanoyl)transferase] S-(2-methylbutanoyl)dihydrolipoyllysine. 2-Methyl-1-hydroxybutyl-ThPP + Enzyme N6-(lipoyl)lysine <=> [Dihydrolipoyllysine-residue (2-methylpropanoyl)transferase] S-(2-methylbutanoyl)dihydrolipoyllysine + Thiamin diphosphate (R07604, EC 1.2.4.4). Catalysed by 2-oxoisovalerate dehydrogenase E1 component subunit alpha: D0S48_01250, pdhA; 2-oxoisovalerate dehydrogenase E1 component subunit beta: D0S48_01255, D0S48_01860.
  [Dihydrolipoyllysine-residue succinyltransferase] S-glutaryldihydrolipoyllysine => Enzyme N6-(dihydrolipoyl)lysine + Glutaryl-CoA. Glutaryl-CoA + Enzyme N6-(dihydrolipoyl)lysine <=> CoA + [Dihydrolipoyllysine-residue succinyltransferase] S-glutaryldihydrolipoyllysine (R02571, EC 2.3.1.61). Catalysed by 2-oxoglutarate dehydrogenase E2 component (dihydrolipoamide succinyltransferase): D0S48_02935, D0S48_05785.
  [Dihydrolipoyllysine-residue succinyltransferase] S-succinyldihydrolipoyllysine => Succinyl-CoA + Enzyme N6-(dihydrolipoyl)lysine. Succinyl-CoA + Enzyme N6-(dihydrolipoyl)lysine <=> CoA + [Dihydrolipoyllysine-residue succinyltransferase] S-succinyldihydrolipoyllysine (R02570, EC 2.3.1.61). Catalysed by 2-oxoglutarate dehydrogenase E2 component (dihydrolipoamide succinyltransferase): D0S48_02935, D0S48_05785.
  (R)-Lipoate => Lipoyl-AMP. ATP + (R)-Lipoate <=> Diphosphate + Lipoyl-AMP (R07770, EC 6.3.1.20). Catalysed by lipoate---protein ligase: D0S48_17610.
  Octanoic acid => [Lipoyl-carrier protein E2]-N6-octanoyl-L-lysine. ATP + Octanoic acid + Lipoyl-carrier protein E2 <=> [Lipoyl-carrier protein E2]-N6-octanoyl-L-lysine + AMP + Diphosphate (R12429, EC 6.3.1.20). Catalysed by lipoate---protein ligase: D0S48_17610.
  (R)-Lipoate => Lipoylprotein. ATP + (R)-Lipoate + Glycine cleavage system H <=> Lipoylprotein + AMP + Diphosphate (R12433, EC 6.3.1.20). Catalysed by lipoate---protein ligase: D0S48_17610.
  Dihydrolipoate => Dihydrolipoyl-AMP. ATP + Dihydrolipoate <=> Dihydrolipoyl-AMP + Diphosphate (R12434). Catalysed by lipoate---protein ligase: D0S48_17610.
  (R)-Lipoate => Enzyme N6-(lipoyl)lysine. ATP + (R)-Lipoate + Lipoyl-carrier protein E2 <=> Enzyme N6-(lipoyl)lysine + AMP + Diphosphate (R12449, EC 6.3.1.20). Catalysed by lipoate---protein ligase: D0S48_17610.

## Modules complete in this genome
  Glycine cleavage system (M00621)
  Pyruvate oxidation, pyruvate => acetyl-CoA (M00307)
  Lipoic acid biosynthesis, animals and bacteria, octanoyl-ACP => dihydrolipoyl-H => dihydrolipoyl-E2 (M00883)
